A KEGG organism pathway
Organism: Scyliorhinus torazame (cloudy catshark) (Eukaryotes > Animals > other Vertebrates > Cartilaginous fishes)
Genes are placed on KEGG's reference pathway by orthology. The organism may not use every step.
Only part of this genome's gene assignments is listed here.

## Genes
140384522: ATP-binding cassette subfamily C (CFTR/MRP) member 8 [K05032]
abcb7 (140421213): ATP-binding cassette, subfamily B (MDR/TAP), member 7 [K05662]
140388057: ATP-binding cassette, subfamily D (ALD), member 2 [K05676; EC 7.6.2.4]
abcd3a (140426138): ATP-binding cassette, subfamily D (ALD), member 3 [K05677; EC 7.6.2.4]
140427677: ATP-binding cassette, subfamily G (WHITE), member 1 [K05679]
abcg4a (140398166): ATP-binding cassette, subfamily G (WHITE), member 4 [K05680]

The pathway described above: ABC transporters - Scyliorhinus torazame (cloudy catshark)
KEGG pathway stoz02010
Class: Environmental Information Processing > Membrane transport
